Organism: Cucumis sativus
Source: CucumberCyc enzyme list, placed on PMN pathways by enzyme name (computationally predicted pathway/genome database)

Steps:
1. (3S)-2,3-epoxy-2,3-dihydrosqualene => lupeol (EC 5.4.99.41)
   enzyme: lupeol synthase, encoded by Cucsa.005970

Genes (1): Cucsa.005970

Pathway name: lupeol biosynthesis

Identifier: PWY-112
Pathway class: Triterpenoid Biosynthesis
Evidence in the reference record: experimental
References: PMID 10930257, 9883589

Summary (from the reference record of this pathway):
General Information: Thousands of nonsteroidal triterpenes have been identified and, in spite of their elusive functions, the ubiquity of these compounds among higher plants implies that they are essential. Lupeol is a pentacyclic triterpene present in plants but not fungi and animals. Lupeol displays anti-inflammatory properties when administered to rats, yet, unlike other non-steroidal anti-inflammatory drugs, had no antinociceptive, anti-pyretic and ulcerogenic actions [PMID 11378285]. Lupeol was also reported to be involved in apoptosis [PMID 14719056]. Key Notes on the Enzymes: Lupeol is synthesized by oxidosqualene cyclases from oxidosqualene. These enzymes catalyze the cyclization, rearrangement and deprotonation of oxidosqualene to simultaneously form a variety of triterpene compounds in varying amounts. The first lupeol synthase identified from Arabidopsis thaliana was thus shown to catalyze the formation of -not only- lupeol but lupan-3β,20-diol, β-amyrin, germanicol, taraxasterol and Ψ-taraxasterol [PMID 10930257].
